AMP biosynthesis via salvage pathway in Methylophaga lonarensis MPL

Class: Purine metabolism. Proteins placed by automatic annotation (unreviewed entries).

Sub-pathway: AMP from ADP
Step 1 of 1: adenylate kinase (EC 2.7.4.3). Genes: adk (MPL1_10983, M7NYJ7)
  AMP + ATP = 2 ADP [RHEA:12973]

Sub-pathway: AMP from adenine
Step 1 of 1: adenine phosphoribosyltransferase (EC 2.4.2.7). Genes: apt (MPL1_00260, M7P4D2)
  AMP + diphosphate = 5-phospho-alpha-D-ribose 1-diphosphate + adenine [RHEA:16609]
